# Protein biosynthesis > translation initiation > Pre-Initiation Complex (PIC) module > eIF3 mRNA-to-PIC binding complex > component eIF3h

Organism: Manihot esculenta
Source: MapMan bin assignment (MapMan store resource 540)

Genes assigned to this bin (2):
- LOC110599917 (eukaryotic translation initiation factor 3 subunit H)
- LOC110609656 (eukaryotic translation initiation factor 3 subunit H)

Identifier: 17.3.1.3.8
Parent bin: Protein biosynthesis > translation initiation > Pre-Initiation Complex (PIC) module > eIF3 mRNA-to-PIC binding complex
